Valine, leucine and isoleucine biosynthesis - Streptococcus tangpeifui
KEGG pathway stag00290
Organism: Streptococcus tangpeifui (Prokaryotes > Bacteria > Bacilli > Streptococcus)
Projected from a reference pathway through KEGG orthologs, so not all of it need apply to this organism.
Only part of this genome's gene assignments is listed here.
Class: Metabolism > Amino acid metabolism

Valine/isoleucine biosynthesis, pyruvate => valine / 2-oxobutanoate => isoleucine (module M00019, complete in this genome):
1. Pyruvate => (S)-2-Acetolactate. (S)-2-Acetolactate + CO2 <=> 2 Pyruvate (R00226, EC 2.2.1.6). Catalysed by acetolactate synthase I/III small subunit: ilvN (ACFSN5_00980).
2. (S)-2-Acetolactate <=> 3-Hydroxy-3-methyl-2-oxobutanoic acid (R05071, EC 1.1.1.86). Catalysed by ketol-acid reductoisomerase: ilvC (ACFSN5_00985).
3. 3-Hydroxy-3-methyl-2-oxobutanoic acid <=> (R)-2,3-Dihydroxy-3-methylbutanoate. (R)-2,3-Dihydroxy-3-methylbutanoate + NADP+ <=> 3-Hydroxy-3-methyl-2-oxobutanoic acid + NADPH + H+ (R04440, EC 1.1.1.86). Catalysed by ketol-acid reductoisomerase: ilvC.
  Alternative to steps 2-3: (S)-2-Acetolactate => (R)-2,3-Dihydroxy-3-methylbutanoate. (R)-2,3-Dihydroxy-3-methylbutanoate + NADP+ <=> (S)-2-Acetolactate + NADPH + H+ (R04439, EC 1.1.1.86). Catalysed by ketol-acid reductoisomerase: ilvC.
4. (R)-2,3-Dihydroxy-3-methylbutanoate => 3-Methyl-2-oxobutanoic acid. (R)-2,3-Dihydroxy-3-methylbutanoate <=> 3-Methyl-2-oxobutanoic acid + H2O (R04441, EC 4.2.1.9). Catalysed by dihydroxy-acid dehydratase: ilvD (ACFSN5_06785).
5. 3-Methyl-2-oxobutanoic acid => L-Valine. Reaction R01214.
6. New starting compound: 2-Oxobutanoate => (S)-2-Aceto-2-hydroxybutanoate. Pyruvate + 2-Oxobutanoate <=> (S)-2-Aceto-2-hydroxybutanoate + CO2 (R08648, EC 2.2.1.6). Catalysed by acetolactate synthase I/III small subunit: ilvN.
7. (S)-2-Aceto-2-hydroxybutanoate <=> (R)-3-Hydroxy-3-methyl-2-oxopentanoate (R05069, EC 1.1.1.86). Catalysed by ketol-acid reductoisomerase: ilvC.
8. (R)-3-Hydroxy-3-methyl-2-oxopentanoate <=> (R)-2,3-Dihydroxy-3-methylpentanoate. (R)-2,3-Dihydroxy-3-methylpentanoate + NADP+ <=> (R)-3-Hydroxy-3-methyl-2-oxopentanoate + NADPH + H+ (R05068, EC 1.1.1.86). Catalysed by ketol-acid reductoisomerase: ilvC.
9. (R)-2,3-Dihydroxy-3-methylpentanoate => (S)-3-Methyl-2-oxopentanoic acid. (R)-2,3-Dihydroxy-3-methylpentanoate <=> (S)-3-Methyl-2-oxopentanoic acid + H2O (R05070, EC 4.2.1.9). Catalysed by dihydroxy-acid dehydratase: ilvD.
10. (S)-3-Methyl-2-oxopentanoic acid => L-Isoleucine. Reaction R02199.

Leucine biosynthesis, 2-oxoisovalerate => 2-oxoisocaproate (module M00432, complete in this genome):
1. 3-Methyl-2-oxobutanoic acid + Acetyl-CoA => alpha-Isopropylmalate. Reaction R01213.
2. alpha-Isopropylmalate <=> (2R,3S)-3-Isopropylmalate. alpha-Isopropylmalate <=> 2-Isopropylmaleate + H2O (R03968, EC 4.2.1.33). Catalysed by 3-isopropylmalate/(R)-2-methylmalate dehydratase large subunit: leuC (ACFSN5_05995); 3-isopropylmalate/(R)-2-methylmalate dehydratase small subunit: leuD (ACFSN5_05990). Then: (2R,3S)-3-Isopropylmalate <=> 2-Isopropylmaleate + H2O (R04001, EC 4.2.1.33). Catalysed by 3-isopropylmalate/(R)-2-methylmalate dehydratase large subunit: leuC; 3-isopropylmalate/(R)-2-methylmalate dehydratase small subunit: leuD.
3. (2R,3S)-3-Isopropylmalate => 4-Methyl-2-oxopentanoate. (2R,3S)-3-Isopropylmalate + NAD+ <=> (2S)-2-Isopropyl-3-oxosuccinate + NADH + H+ (R04426, EC 1.1.1.85). Catalysed by 3-isopropylmalate dehydrogenase: leuB (ACFSN5_06005). Then: 4-Methyl-2-oxopentanoate + CO2 <=> (2S)-2-Isopropyl-3-oxosuccinate (R01652). Non-enzymatic.

Isoleucine biosynthesis, pyruvate => 2-oxobutanoate (module M00535, partly present):
1. Pyruvate => (R)-2-Methylmalate. Reaction R07399.
2. (R)-2-Methylmalate => 2-Methylmaleate. (R)-2-Methylmalate <=> 2-Methylmaleate + H2O (R03896, EC 4.2.1.35). Catalysed by 3-isopropylmalate/(R)-2-methylmalate dehydratase large subunit: leuC; 3-isopropylmalate/(R)-2-methylmalate dehydratase small subunit: leuD.
3. 2-Methylmaleate => D-erythro-3-Methylmalate. 2-Methylmaleate + H2O <=> D-erythro-3-Methylmalate (R03898, EC 4.2.1.35). Catalysed by 3-isopropylmalate/(R)-2-methylmalate dehydratase large subunit: leuC; 3-isopropylmalate/(R)-2-methylmalate dehydratase small subunit: leuD.
4. D-erythro-3-Methylmalate => 2-Oxobutanoate. 2-Oxobutanoate + CO2 + NADH + H+ <=> D-erythro-3-Methylmalate + NAD+ (R00994, EC 1.1.1.85). Catalysed by 3-isopropylmalate dehydrogenase: leuB.

Further reactions:
  L-Threonine => 2-Oxobutanoate. L-Threonine <=> 2-Oxobutanoate + Ammonia (R00996, EC 4.3.1.19). Catalysed by threonine dehydratase: ilvA (ACFSN5_01045).

Modules complete in this genome:
  Valine/isoleucine biosynthesis, pyruvate => valine / 2-oxobutanoate => isoleucine (M00019)
  Isoleucine biosynthesis, threonine => 2-oxobutanoate => isoleucine (M00570)
  Leucine biosynthesis, 2-oxoisovalerate => 2-oxoisocaproate (M00432)
